L-aspartate degradation I

Organism: Zea mays CML69
Source: MaizeGDB_E2P2_CML69 E2P2 pathway table (computationally predicted pathway/genome database)

Reaction steps:
1. L-aspartate + 2-oxoglutarate <=> oxaloacetate + L-glutamate (EC 2.6.1.1; ASPAMINOTRANS-RXN)
   enzyme: aspartate transaminase, encoded by Zm00020ab147750, Zm00020ab153950, Zm00020ab242170, Zm00020ab261430, Zm00020ab353420

Genes (5): Zm00020ab147750, Zm00020ab153950, Zm00020ab242170, Zm00020ab261430, Zm00020ab353420

Identifier: ASPARTATE-DEG1-PWY
Pathway class: L-aspartate Degradation
Evidence in the reference record: computational

Summary (from the reference record of this pathway):
In prokaryotes and eukaryotes the four-carbon amino acid aspartate is converted to the corresponding keto acid oxaloacetate by transamination using α-ketoglutarate as acceptor of the amino group. This reversible reaction also biosynthesizes aspartate (see pathway L-aspartate biosynthesis). Oxaloacetate is a tricarboxylic acid (TCA) cycle intermediate, as shown in the pathway link. Oxaloacetate can also be converted by phosphoenolpyruvate carboxykinase to phosphoenolpyruvate for use in gluconeogenesis (see pathway gluconeogenesis I). Aspartate is therefore a link between amino acid and carbohydrate metabolism. In addition, aspartate is a precursor for the biosynthesis of many other compounds including lysine, threonine, methionine and NAD+ (see aspartate superpathway and L-aspartate biosynthesis).

There are also several other routes for aspartate degradation. In mammals and most land vertebrates, aspartate can be degraded by entering the urea cycle at the point of citrulline, and is ultimately converted to fumarate (see pathway urea cycle). In another eukaryotic route, aspartate is degraded to malate as part of the reversible malate-aspartate shuttle found in liver, heart and kidney. This is one of several shuttle mechanisms used to transfer electrons from cytosolic NADH produced by glycolysis into the mitochondrion, because NADH itself cannot cross the inner mitochondrial membrane (see pathway L-aspartate degradation II). In prokaryotes, aspartate can be degraded to fumarate by aspartate ammonia-lyase (see pathway L-glutamate degradation II). [Voet04] [Gottschalk86] [Salway04a]
